Pathway: Nicotinate and nicotinamide metabolism - Hydra vulgaris (swiftwater hydra)
KEGG pathway hmg00760
Organism: Hydra vulgaris (swiftwater hydra) (Eukaryotes > Animals > other Eumetazoa > Cnidarians)
Projected from a reference pathway through KEGG orthologs, so not all of it need apply to this organism.
Class: Metabolism > Metabolism of cofactors and vitamins

NAD biosynthesis, aspartate => quinolinate => NAD (module M00115, partly present)
Step 1: L-Aspartate => Iminoaspartate. L-Aspartate + NAD+ <=> Iminoaspartate + NADH + H+ (R07410, EC 1.4.1.21). Catalysed by aspartate dehydrogenase: LOC100203319 (100203319). Alternatively: L-Aspartate + NADP+ <=> Iminoaspartate + NADPH + H+ (R07407, EC 1.4.1.21). Catalysed by aspartate dehydrogenase: LOC100203319.
Step 2: Iminoaspartate => Quinolinate. Reaction R04292. No gene is listed for this step.
Step 3: Quinolinate => Nicotinate D-ribonucleotide. Reaction R03348. No gene is listed for this step.
Step 4: Nicotinate D-ribonucleotide <=> Deamino-NAD+. ATP + Nicotinate D-ribonucleotide <=> Diphosphate + Deamino-NAD+ (R03005, EC 2.7.7.1, 2.7.7.18). Catalysed by nicotinamide mononucleotide adenylyltransferase: LOC100214495 (100214495).
Step 5: Deamino-NAD+ => NAD+. ATP + Deamino-NAD+ + L-Glutamine + H2O <=> AMP + Diphosphate + NAD+ + L-Glutamate (R00257, EC 6.3.5.1). Catalysed by NAD+ synthase (glutamine-hydrolysing): LOC100211195 (100211195).

Further reactions
- Nicotinate D-ribonucleotide <=> Nicotinate. Nicotinate D-ribonucleotide + Diphosphate + ADP + Orthophosphate <=> Nicotinate + 5-Phospho-alpha-D-ribose 1-diphosphate + ATP + H2O + H+ (R01724, EC 6.3.4.21). Catalysed by nicotinate phosphoribosyltransferase: LOC100204938 (100204938).
- Nicotinate D-ribonucleotide => Nicotinate D-ribonucleoside. Nicotinate D-ribonucleotide + H2O <=> Nicotinate D-ribonucleoside + Orthophosphate (R03346, EC 3.1.3.5). Catalysed by 5'-nucleotidase: LOC100203734 (100203734), LOC101238022 (101238022); 5'-nucleotidase: LOC100201021 (100201021).
- Nicotinate D-ribonucleoside <=> Nicotinate. Nicotinate D-ribonucleoside + Orthophosphate <=> Nicotinate + alpha-D-Ribose 1-phosphate + H+ (R02295, EC 2.4.2.1). Catalysed by purine-nucleoside phosphorylase: LOC100213993 (100213993).
- Deamino-NAD+ => Nicotinate D-ribonucleotide. Deamino-NAD+ + H2O <=> AMP + Nicotinate D-ribonucleotide (R03004, EC 3.6.1.9). Catalysed by ectonucleotide pyrophosphatase/phosphodiesterase family member 1/3: LOC100210354 (100210354).
- NAD+ => Nicotinamide. NAD+ + H2O <=> Nicotinamide + ADP-ribose (R00102, EC 3.2.2.6). Catalysed by ADP-ribosyl cyclase 1: LOC100199121 (100199121), LOC100199929 (100199929), LOC100211840 (100211840), LOC101234797 (101234797), LOC101241800 (101241800).
- NAD+ => Nicotinamide D-ribonucleotide. NAD+ + H2O <=> AMP + Nicotinamide D-ribonucleotide (R00103, EC 3.6.1.9). Catalysed by ectonucleotide pyrophosphatase/phosphodiesterase family member 1/3: LOC100210354.
- Nicotinamide D-ribonucleotide <=> NAD+. ATP + Nicotinamide D-ribonucleotide <=> Diphosphate + NAD+ (R00137, EC 2.7.7.1, 2.7.7.18). Catalysed by nicotinamide mononucleotide adenylyltransferase: LOC100214495.
- NAD+ => NADP+. ATP + NAD+ <=> ADP + NADP+ (R00104, EC 2.7.1.23). Catalysed by NAD+ kinase: LOC100207865 (100207865).
- NADP+ => Nicotinamide. NADP+ + Nicotinate <=> Nicotinamide + Nicotinic acid adenine dinucleotide phosphate (R00119, EC 2.4.99.20). Catalysed by ADP-ribosyl cyclase 1: LOC100199121, LOC100199929, LOC100211840, LOC101234797, LOC101241800.
- NAD+ => Nicotinamide. NAD+ + Histone N6-acetyl-L-lysine + H2O <=> Nicotinamide + Histone-L-lysine + O-Acetyl-ADP-ribose + H+ (R10633, EC 2.3.1.286). Catalysed by NAD-dependent protein deacetylase sirtuin 1: LOC100210841 (100210841); NAD-dependent protein deacetylase/lipoamidase sirtuin 4: LOC100199518 (100199518); NAD-dependent protein deacetylase sirtuin 6: LOC100202497 (100202497).
- NAD+ => Nicotinamide. NAD+ + Protein N6-acetyl-L-lysine + H2O <=> Nicotinamide + Protein lysine + O-Acetyl-ADP-ribose + H+ (R10634, EC 2.3.1.286). Catalysed by NAD-dependent protein deacetylase sirtuin 1: LOC100210841; NAD-dependent protein deacetylase/lipoamidase sirtuin 4: LOC100199518; NAD-dependent protein deacetylase sirtuin 6: LOC100202497.
- NAD+ <=> NADP+. NADPH + NAD+ + H+ <=> NADP+ + NADH + H+ (R13176, EC 7.1.1.1). Catalysed by proton-translocating NAD(P)+ transhydrogenase: LOC100207702 (100207702).
- Nicotinamide D-ribonucleotide => Nicotinamide-beta-riboside. Nicotinamide D-ribonucleotide + H2O <=> Nicotinamide-beta-riboside + Orthophosphate (R02323, EC 3.1.3.5). Catalysed by 5'-nucleotidase: LOC100203734, LOC101238022; 5'-nucleotidase: LOC100201021.
- Nicotinamide-beta-riboside <=> Nicotinamide. Nicotinamide-beta-riboside + Orthophosphate <=> Nicotinamide + alpha-D-Ribose 1-phosphate (R02294, EC 2.4.2.1). Catalysed by purine-nucleoside phosphorylase: LOC100213993.
